FMN biosynthesis in Planctopirus hydrillae

Class: Cofactor biosynthesis. Proteins placed by automatic annotation (unreviewed entries).

Sub-pathway: FMN from riboflavin (ATP route)
Step 1 of 1: riboflavin kinase (EC 2.7.1.26); FAD synthase (EC 2.7.7.2). Genes: A6X21_15480 (A0A1C3ETY3)
  riboflavin + ATP = FMN + ADP + H(+) [RHEA:14357]
  FMN + ATP + H(+) = FAD + diphosphate [RHEA:17237]
